EMBL GEMs Desulfobulbus mediterraneus DSM 13871: Glutamate metabolism
Organism: Desulfobulbus mediterraneus DSM 13871
6 reactions and 9 genes.
The model file names no subsystems; reactions are grouped by the subsystem or pathway that their identifiers have in BiGG, VMH, KEGG or MetaCyc, so a group may be only a fragment of its pathway.

1. Glutamine synthetase (GLNS), EC 6.3.1.2
   ATP + L-Glutamate + Ammonium → ADP + L-Glutamine + H+ + Phosphate  (cytosol)
   Genes: WP_028585979.1

2. Glutaminase (GLUN), EC 6.3.5.5
   L-Glutamine + H2O → L-Glutamate + Ammonium  (cytosol)
   Genes: WP_028585775.1 or WP_051305759.1

3. Glutamate Decarboxylase (GLUDC), EC 4.1.1.15
   L-Glutamate + H+ → 4-Aminobutanoate + CO2  (cytosol)
   Genes: WP_028585432.1

4. Glutamate dehydrogenase  NAD (GLUDxi), EC 1.4.1.4
   L-Glutamate + H2O + NAD+ → 2-Oxoglutarate + H+ + NADH + Ammonium  (cytosol)
   Genes: WP_028584197.1 or WP_028585435.1

5. Glutamate dehydrogenase (NADP) (GLUDy), EC 1.4.1.4
   L-Glutamate + H2O + NADP+ ⇌ 2-Oxoglutarate + H+ + NADPH + Ammonium  (cytosol)
   Genes: WP_028584197.1 or WP_028584647.1

6. Glutamate synthase (NADPH) (GLUSy), EC 1.4.1.13
   2-Oxoglutarate + L-Glutamine + H+ + NADPH → 2 L-Glutamate + NADP+  (cytosol)
   Genes: WP_028583056.1 and WP_028585434.1